DUMP biosynthesis in Mesorhizobium muleiense

Class: Pyrimidine metabolism. Proteins placed by automatic annotation (unreviewed entries).

Sub-pathway: dUMP from dCTP (dUTP route)
Step 2 of 2: dUTP diphosphatase (EC 3.6.1.23). Genes: dut (SAMN05428953_104271, A0A1G8R5C2)
  dUTP + H2O = dUMP + diphosphate + H(+) [RHEA:10248]
